S-adenosyl-L-methionine biosynthesis in Maridesulfovibrio ferrireducens

Class: Amino-acid biosynthesis. Proteins placed by automatic annotation (unreviewed entries).

Sub-pathway: S-adenosyl-L-methionine from L-methionine
Step 1 of 1: methionine adenosyltransferase (EC 2.5.1.6). Genes: metK (SAMN05660337_1891, A0A1G9GVA8)
  L-methionine + ATP + H2O = S-adenosyl-L-methionine + phosphate + diphosphate [RHEA:21080]
